Organism: Miscanthus sinensis
Source: MapMan bin assignment (PLAZA 5.0)

Arginine decarboxylase (1):
Misin18G016500

Agmatine iminohydrolase (1):
Misin11G105100

N-carbamoylputrescine amidohydrolase (2):
Misin07G350600 Misin08G154300

MapMan bin: Polyamine metabolism > putrescine biosynthesis > plastidial/nuclear pathway
Identifier: 8.1.1
Parent bin: Polyamine metabolism > putrescine biosynthesis
Child terms with annotated genes: Polyamine metabolism > putrescine biosynthesis > plastidial/nuclear pathway > arginine decarboxylase (1); Polyamine metabolism > putrescine biosynthesis > plastidial/nuclear pathway > agmatine iminohydrolase (1); Polyamine metabolism > putrescine biosynthesis > plastidial/nuclear pathway > N-carbamoylputrescine amidohydrolase (2)
